UMP biosynthesis via salvage pathway in Caulobacter henricii

Class: Pyrimidine metabolism. Proteins placed by automatic annotation (unreviewed entries).

Sub-pathway: UMP from uracil
Step 1 of 1: uracil phosphoribosyltransferase (EC 2.4.2.9). Genes: upp (AQ619_06120, A0A0P0NYB4)
  UMP + diphosphate = 5-phospho-alpha-D-ribose 1-diphosphate + uracil [RHEA:13017]
